A KEGG organism pathway
Organism: Enterobacter adelaidei (Prokaryotes > Bacteria > Enterobacteria > Enterobacter)
The steps and any description are KEGG's general ones. This genome's genes are matched to them by orthology.
Only part of this genome's gene assignments is listed here.

## Reactions
- Trinitrotoluene => 4-Hydroxylamino-2,6-dinitrotoluene. Trinitrotoluene + 2 NADPH + 2 H+ <=> 4-Hydroxylamino-2,6-dinitrotoluene + 2 NADP+ + H2O (R08014, EC 1.-.-.-). Catalysed by nitroreductase: nfsA (AAHF05_06885); nitroreductase / dihydropteridine reductase: nfsB (AAHF05_05340).
- Trinitrotoluene => 4-Hydroxylamino-2,6-dinitrotoluene. Trinitrotoluene + 2 NADH + 2 H+ <=> 4-Hydroxylamino-2,6-dinitrotoluene + 2 NAD+ + H2O (R08017, EC 1.-.-.-). Catalysed by nitroreductase: nfsA; nitroreductase / dihydropteridine reductase: nfsB.
- Trinitrotoluene => 2-Hydroxylamino-4,6-dinitrotoluene. Trinitrotoluene + 2 NADH + 2 H+ <=> 2-Hydroxylamino-4,6-dinitrotoluene + 2 NAD+ + H2O (R08042, EC 1.-.-.-). Catalysed by nitroreductase: nfsA; nitroreductase / dihydropteridine reductase: nfsB.

Name of this pathway: Nitrotoluene degradation - Enterobacter adelaidei
KEGG pathway eax00633
Class: Metabolism > Xenobiotics biodegradation and metabolism
